A KEGG organism pathway
Organism: Dalotia coriaria (greenhouse rove beetle) (Eukaryotes > Animals > Insects > Coleoptera)
Derived from the reference map by orthology, which does not show that the pathway is active here.
Only part of this genome's gene assignments is listed here.

Genes
- Cdk1 (135794335): (RefSeq) cyclin-dependent kinase 1 [K02087; EC 2.7.11.22, 2.7.11.23]
- 135800571: cyclin-dependent kinase 2 [K02206; EC 2.7.11.22]
- Mcm5 (135798943): (RefSeq) DNA replication licensing factor Mcm5 [K02209; EC 5.6.2.3]
- Mcm7 (135795957): (RefSeq) DNA replication licensing factor Mcm7 [K02210; EC 5.6.2.3]
- dpa (135798109): (RefSeq) DNA replication licensing factor MCM4 [K02212; EC 5.6.2.3]
- grp (135789392): serine/threonine-protein kinase CHEK1 [K02216; EC 2.7.11.1]
- PolD1 (135791830): DNA polymerase delta subunit 1 [K02327; EC 2.7.7.7]
- Mcm2 (135801415): (RefSeq) DNA replication licensing factor Mcm2 [K02540; EC 5.6.2.3]
- Mcm3 (135801212): (RefSeq) DNA replication licensing factor Mcm3 isoform X1 [K02541; EC 5.6.2.3]
- Mcm6 (135800918): (RefSeq) LOW QUALITY PROTEIN: DNA replication licensing factor Mcm6 [K02542; EC 5.6.2.3]
- Top3beta (135792116): (RefSeq) DNA topoisomerase 3-beta-1 isoform X1 [K03165; EC 5.6.2.1]
- Top3alpha (135797120): DNA topoisomerase III [K03165; EC 5.6.2.1]
- spn-A (135801030): DNA repair protein RAD51 [K04482]
- 135795718: ubiquitin-conjugating enzyme E2 N-like [K10580; EC 2.3.2.23]
- 135797499: ubiquitin-conjugating enzyme E2 N [K10580; EC 2.3.2.23]
- 135797603: ubiquitin-conjugating enzyme E2 N [K10580; EC 2.3.2.23]
- Uev1A (135794338): ubiquitin-conjugating enzyme E2 variant [K10704]
- His2Av (135790092): histone H2A.V [K11251]
- 135791610: histone H2A-like [K11251]
- 135802694: histone H2A [K11251]
- 135803039: histone H2A [K11251]
- 135790636: LOW QUALITY PROTEIN: ATP-dependent DNA helicase PIF1-like [K15255; EC 5.6.2.3]
- 135792095: LOW QUALITY PROTEIN: ATP-dependent DNA helicase PIF1-like [K15255; EC 5.6.2.3]

The pathway described above: Homologous recombination - Dalotia coriaria (greenhouse rove beetle)
KEGG pathway dcor03440
Class: Genetic Information Processing > Replication and repair

Homologous recombination (HR) is essential for the accurate repair of DNA double-strand breaks (DSBs), potentially lethal lesions. HR takes place in the late S-G2 phase of the cell cycle and involves the generation of a single-stranded region of DNA, followed by strand invasion, formation of a Holliday junction, DNA synthesis using the intact strand as a template, branch migration and resolution. It is investigated that RecA/Rad51 family proteins play a central role. The breast cancer susceptibility protein Brca2 and the RecQ helicase BLM (Bloom syndrome mutated) are tumor suppressors that maintain genome integrity, at least in part, through HR.
